alpha-Linolenic acid metabolism - Thiocystis violascens
KEGG pathway tvi00592
Organism: Thiocystis violascens (Prokaryotes > Bacteria > other Gammaproteobacteria > Thiocystis)
Genes are placed on KEGG's reference pathway by orthology. The organism may not use every step.
Class: Metabolism > Lipid metabolism

## Reactions
* Phosphatidylcholine => (9Z,12Z,15Z)-Octadecatrienoic acid. Phosphatidylcholine + H2O <=> 1-Acyl-sn-glycero-3-phosphocholine + (9Z,12Z,15Z)-Octadecatrienoic acid (R07859, EC 3.1.1.4). Catalysed by phospholipase A1/A2: Thivi_1372.
* Phosphatidylcholine => (9Z,12Z,15Z)-Octadecatrienoic acid. Phosphatidylcholine + H2O <=> 2-Acyl-sn-glycero-3-phosphocholine + (9Z,12Z,15Z)-Octadecatrienoic acid (R07860, EC 3.1.1.32). Catalysed by phospholipase A1/A2: Thivi_1372.
